A KEGG organism pathway
Organism: Momordica charantia (bitter melon) (Eukaryotes > Plants > Eudicots > Cucumber family)
Derived from the reference map by orthology, which does not show that the pathway is active here.

## Interactions and regulation (reference wiring, genes placed by orthology)
111013788 [RAPTOR] binds TOR.
TOR binds 111021575 [MLST8].
The complex of 111013788 [RAPTOR] + TOR + 111021575 [MLST8] inhibits the complex of 111015014 [ULK2] + 111005657 [ATG13] + 111024698 [ATG11] + 111005695 [ATG101] by phosphorylation.
The complex of 111013788 [RAPTOR] + TOR + 111021575 [MLST8] activates TAP46.
TAP46 activates PP2A-4 group (PP2A-4, 111019129 [PPP2C], 111021203 [PPP2C], 111025124 [PPP2C]).
PP2A-4 group inhibits the complex of 111015014 [ULK2] + 111005657 [ATG13] + 111024698 [ATG11] + 111005695 [ATG101] by dephosphorylation.
111015014 [ULK2] activates 111005657 [ATG13].
111005657 [ATG13] binds 111005695 [ATG101] and 111024698 [ATG11].
111024698 [ATG11] binds 111005695 [ATG101].
VPS34 activates 1-Phosphatidyl-D-myo-inositol by phosphorylation.
111024490 [ATG10L]/111025638 [ATG10L]/111025801 [ATG10L] activates ATG12A.
APG5 binds ATG12A.
111007200 [ATG16L1] binds the complex of ATG12A + APG5.
The complex of 111007200 [ATG16L1] + ATG12A + APG5 indirectly activates APG8H group (APG8H, ATG8F, 111010852 [GABARAP], 111011181 [GABARAP], 111012314 [GABARAP], 111016213 [GABARAP]).
The complex of 111007200 [ATG16L1] + ATG12A + APG5 activates ATG3/111020749 [ATG3].
ATG3/111020749 [ATG3] activates APG8H group.
111022873 [ATG4] activates APG8H group.
111022873 [ATG4] inhibits the complex of APG8H group + Phosphatidylethanolamine.
APG7 activates ATG12A and APG8H group.

## Genes
111013788: regulatory-associated protein of TOR 1 [K07204]
TOR (111017367): serine/threonine-protein kinase TOR [K07203; EC 2.7.11.1]
111021575: protein LST8 homolog [K08266]
111015014: serine/threonine-protein kinase ATG1c-like isoform X1 [K08269; EC 2.7.11.1]
111005657: autophagy-related protein 13b [K08331]
111005695: autophagy-related protein 101 [K19730]
111024698: autophagy-related protein 11 isoform X1 [K08330]
TAP46 (111006397): PP2A regulatory subunit TAP46 [K17606]
111019129: serine/threonine-protein phosphatase PP2A catalytic subunit-like [K04382; EC 3.1.3.16]
111021203: serine/threonine-protein phosphatase PP2A-2 catalytic subunit [K04382; EC 3.1.3.16]
PP2A-4 (111023015): serine/threonine-protein phosphatase PP2A-4 catalytic subunit [K04382; EC 3.1.3.16]
111025124: serine/threonine-protein phosphatase PP2A-2 catalytic subunit [K04382; EC 3.1.3.16]
APG9 (111015279): autophagy-related protein 9 [K17907]
111017744: autophagy-related protein 2 isoform X1 [K17906]
ATG18B (111020856): autophagy-related protein 18b isoform X1 [K17908]
ATG6 (111019423): beclin-1-like protein [K08334]
VPS34 (111004800): phosphatidylinositol 3-kinase, root isoform [K00914; EC 2.7.1.137]
VPS15 (111014479): phosphoinositide 3-kinase regulatory subunit 4 [K08333; EC 2.7.11.1]
ATG12A (111020917): ubiquitin-like protein ATG12 [K08336]
APG5 (111013264): autophagy protein 5 isoform X1 [K08339]
111007200: autophagy-related protein 16 [K17890]
APG7 (111012450): ubiquitin-like modifier-activating enzyme atg7 [K08337]
111024490: ubiquitin-like-conjugating enzyme ATG10 isoform X1 [K17888]
111025638: ubiquitin-like-conjugating enzyme ATG10 [K17888]
111025801: ubiquitin-like-conjugating enzyme ATG10 [K17888]
ATG3 (111011588): autophagy-related protein 3 [K08343]
111020749: autophagy-related protein 3-like isoform X1 [K08343]
111010852: autophagy-related protein 8C [K08341]
111011181: autophagy-related protein 8c [K08341]
111012314: autophagy-related protein 8C-like [K08341]
APG8H (111014838): autophagy-related protein 8i-like [K08341]
111016213: autophagy-related protein 8f-like [K08341]
ATG8F (111021994): autophagy-related protein 8f [K08341]
111022873: cysteine protease ATG4-like [K08342; EC 3.4.22.-]
111023813: serine/threonine-protein kinase ATG1a

This pathway is Autophagy - other - Momordica charantia (bitter melon).
KEGG pathway mcha04136
Class: Cellular Processes > Transport and catabolism
